Sopen09g034770 targets
Solanum pennellii, PlantRegMap

Method: promoter scan with the factor's binding motif, no further support

Genes with the motif in their promoter (429):
Sopen00g001030, Sopen00g003000, Sopen00g003190, Sopen00g009960, Sopen00g013100, Sopen00g013720, Sopen00g014290, Sopen01g002720, Sopen01g003740, Sopen01g007240, Sopen01g008960, Sopen01g009170, Sopen01g009740, Sopen01g010450, Sopen01g010460, Sopen01g010740, Sopen01g011240, Sopen01g011250, Sopen01g011640, Sopen01g011920, Sopen01g012820, Sopen01g012920, Sopen01g013100, Sopen01g013750, Sopen01g015730,
Sopen01g016150, Sopen01g016800, Sopen01g016840, Sopen01g017080, Sopen01g017380, Sopen01g018400, Sopen01g018900, Sopen01g019820, Sopen01g019960, Sopen01g020640, Sopen01g020980, Sopen01g022470, Sopen01g022480, Sopen01g024020, Sopen01g025220, Sopen01g025400, Sopen01g025650, Sopen01g026300, Sopen01g027520, Sopen01g027670, Sopen01g028800, Sopen01g030610, Sopen01g031220, Sopen01g033390, Sopen01g034460,
Sopen01g034580, Sopen01g034770, Sopen01g038390, Sopen01g039570, Sopen01g039730, Sopen01g041540, Sopen01g048930, Sopen01g051630, Sopen01g052040, Sopen01g052860, Sopen01g052870, Sopen01g052990, Sopen02g001720, Sopen02g002320, Sopen02g003690, Sopen02g004980, Sopen02g005230, Sopen02g005890, Sopen02g006760, Sopen02g009120, Sopen02g009680, Sopen02g011390, Sopen02g013070, Sopen02g013180, Sopen02g014270,
Sopen02g014280, Sopen02g015330, Sopen02g017880, Sopen02g019120, Sopen02g023260, Sopen02g024530, Sopen02g024800, Sopen02g025160, Sopen02g025840, Sopen02g029480, Sopen02g031030, Sopen02g032550, Sopen02g033680, Sopen02g034080, Sopen02g034370, Sopen02g035160, Sopen02g035840, Sopen02g036220, Sopen02g036390, Sopen02g037450, Sopen02g037950, Sopen02g038730, Sopen02g039040, Sopen03g001040, Sopen03g001340,
Sopen03g005900, Sopen03g006930, Sopen03g009030, Sopen03g010000, Sopen03g010670, Sopen03g010950, Sopen03g011240, Sopen03g011260, Sopen03g011610, Sopen03g011660, Sopen03g013780, Sopen03g014150, Sopen03g015540, Sopen03g017750, Sopen03g017830, Sopen03g018340, Sopen03g024650, Sopen03g025760, Sopen03g026030, Sopen03g028290, Sopen03g029370, Sopen03g029730, Sopen03g032810, Sopen03g033810, Sopen03g034880,
Sopen03g035920, Sopen03g038780, Sopen03g039620, Sopen03g040350, Sopen03g041250, Sopen04g005320, Sopen04g005330, Sopen04g005340, Sopen04g005350, Sopen04g009820, Sopen04g009830, Sopen04g010870, Sopen04g012460, Sopen04g013360, Sopen04g014240, Sopen04g014710, Sopen04g015500, Sopen04g015690, Sopen04g018480, Sopen04g019250, Sopen04g019410, Sopen04g019660, Sopen04g020330, Sopen04g022480, Sopen04g022880,
Sopen04g023490, Sopen04g023970, Sopen04g026420, Sopen04g027300, Sopen04g028950, Sopen04g029220, Sopen04g029520, Sopen04g033030, Sopen04g034870, Sopen04g036640, Sopen05g001740, Sopen05g002570, Sopen05g005470, Sopen05g005880, Sopen05g006060, Sopen05g006190, Sopen05g009080, Sopen05g009090, Sopen05g010550, Sopen05g011750, Sopen05g015890, Sopen05g016620, Sopen05g016720, Sopen05g017370, Sopen05g019330,
Sopen05g020400, Sopen05g020410, Sopen05g020960, Sopen05g021220, Sopen05g021980, Sopen05g022390, Sopen05g022400, Sopen05g022650, Sopen05g022760, Sopen05g023030, Sopen05g024740, Sopen05g024880, Sopen05g025630, Sopen05g026130, Sopen05g026790, Sopen05g028490, Sopen05g030120, Sopen05g031420, Sopen05g032620, Sopen05g032880, Sopen06g003920, Sopen06g006000, Sopen06g006030, Sopen06g008210, Sopen06g009430,
Sopen06g009860, Sopen06g010260, Sopen06g010780, Sopen06g011090, Sopen06g011100, Sopen06g011890, Sopen06g011960, Sopen06g012230, Sopen06g012320, Sopen06g012330, Sopen06g012990, Sopen06g013590, Sopen06g014020, Sopen06g014350, Sopen06g014420, Sopen06g014450, Sopen06g014460, Sopen06g015090, Sopen06g015350, Sopen06g015410, Sopen06g017530, Sopen06g018970, Sopen06g022840, Sopen06g025250, Sopen06g026700,
Sopen06g030040, Sopen06g033710, Sopen06g035310, Sopen07g001890, Sopen07g004970, Sopen07g006480, Sopen07g007230, Sopen07g007600, Sopen07g007820, Sopen07g007940, Sopen07g007990, Sopen07g008310, Sopen07g010820, Sopen07g013330, Sopen07g014070, Sopen07g014190, Sopen07g014570, Sopen07g014600, Sopen07g014980, Sopen07g015120, Sopen07g015790, Sopen07g017310, Sopen07g017860, Sopen07g018550, Sopen07g018600,
Sopen07g020600, Sopen07g020810, Sopen07g024630, Sopen07g024850, Sopen07g025770, Sopen07g027100, Sopen07g028290, Sopen07g029060, Sopen07g030660, Sopen07g033510, Sopen07g033940, Sopen07g034040, Sopen07g034460, Sopen08g001350, Sopen08g003600, Sopen08g004570, Sopen08g004650, Sopen08g005090, Sopen08g006580, Sopen08g006630, Sopen08g007140, Sopen08g007480, Sopen08g007710, Sopen08g008620, Sopen08g009890,
Sopen08g010280, Sopen08g011590, Sopen08g012190, Sopen08g013210, Sopen08g014500, Sopen08g014780, Sopen08g015240, Sopen08g016170, Sopen08g018240, Sopen08g018530, Sopen08g019070, Sopen08g019150, Sopen08g019400, Sopen08g020530, Sopen08g021010, Sopen08g021910, Sopen08g022970, Sopen08g023000, Sopen08g023820, Sopen08g024340, Sopen08g024650, Sopen08g026030, Sopen08g026200, Sopen08g031560, Sopen09g001290,
Sopen09g002960, Sopen09g004190, Sopen09g005710, Sopen09g005770, Sopen09g005810, Sopen09g008840, Sopen09g009300, Sopen09g009820, Sopen09g011300, Sopen09g011420, Sopen09g012170, Sopen09g012820, Sopen09g014080, Sopen09g015000, Sopen09g015620, Sopen09g015960, Sopen09g016430, Sopen09g018800, Sopen09g019570, Sopen09g021300, Sopen09g021450, Sopen09g024700, Sopen09g024740, Sopen09g024980, Sopen09g026060,
Sopen09g026070, Sopen09g026780, Sopen09g027390, Sopen09g029530, Sopen09g029650, Sopen09g031110, Sopen09g033730, Sopen09g036030, Sopen10g002050, Sopen10g002730, Sopen10g005610, Sopen10g006520, Sopen10g008590, Sopen10g008750, Sopen10g009010, Sopen10g010970, Sopen10g011240, Sopen10g011700, Sopen10g012480, Sopen10g013410, Sopen10g014170, Sopen10g014300, Sopen10g015380, Sopen10g015410, Sopen10g016500,
Sopen10g018010, Sopen10g018340, Sopen10g018410, Sopen10g020220, Sopen10g021380, Sopen10g022290, Sopen10g023280, Sopen10g023400, Sopen10g023810, Sopen10g026360, Sopen10g026460, Sopen10g028480, Sopen10g031780, Sopen10g032830, Sopen10g033440, Sopen10g033710, Sopen11g001020, Sopen11g001630, Sopen11g002440, Sopen11g003760, Sopen11g004560, Sopen11g006360, Sopen11g006410, Sopen11g008020, Sopen11g009710,
Sopen11g011760, Sopen11g012200, Sopen11g012600, Sopen11g013500, Sopen11g013790, Sopen11g014720, Sopen11g015240, Sopen11g015920, Sopen11g016100, Sopen11g016370, Sopen11g018820, Sopen11g019660, Sopen11g019830, Sopen11g021510, Sopen11g021790, Sopen11g021800, Sopen11g022330, Sopen11g027080, Sopen11g028610, Sopen11g029660, Sopen11g029960, Sopen12g002420, Sopen12g002890, Sopen12g005410, Sopen12g005490,
Sopen12g006330, Sopen12g007600, Sopen12g008630, Sopen12g008980, Sopen12g009710, Sopen12g010140, Sopen12g010350, Sopen12g010840, Sopen12g010880, Sopen12g011960, Sopen12g013040, Sopen12g014110, Sopen12g015470, Sopen12g017550, Sopen12g018070, Sopen12g018880, Sopen12g019180, Sopen12g020140, Sopen12g020440, Sopen12g020550, Sopen12g021070, Sopen12g022140, Sopen12g023010, Sopen12g023080, Sopen12g023850,
Sopen12g024630, Sopen12g025940, Sopen12g028120, Sopen12g029480
